CTP biosynthesis via de novo pathway in Sinanaerobacter chloroacetimidivorans

Class: Pyrimidine metabolism. Proteins placed by automatic annotation (unreviewed entries).

Sub-pathway: UDP from UMP (UMPK route)
Step 1 of 1: UMP kinase (EC 2.7.4.22). Genes: pyrH (KCX82_02690, A0A8J7VXB4)
  UMP + ATP = UDP + ADP [RHEA:24400]

Sub-pathway: CTP from UDP
Step 2 of 2: CTP synthase (glutamine hydrolyzing) (EC 6.3.4.2). Genes: pyrG (KCX82_17490, A0A8J7W5E6)
  UTP + L-glutamine + ATP + H2O = CTP + L-glutamate + ADP + phosphate + 2 H(+) [RHEA:26426]
  L-glutamine + H2O = L-glutamate + NH4(+) [RHEA:15889]
  UTP + NH4(+) + ATP = CTP + ADP + phosphate + 2 H(+) [RHEA:16597]
